Citrate cycle (TCA cycle) - Chitinophaga sp. MD30
KEGG pathway chim00020
Organism: Chitinophaga sp. MD30 (Prokaryotes > Bacteria > Bacteroidota > Chitinophaga)
Genes are placed on KEGG's reference pathway by orthology. The organism may not use every step.
Class: Metabolism > Carbohydrate metabolism

The citrate cycle (TCA cycle, Krebs cycle) is an important aerobic pathway for the final steps of the oxidation of carbohydrates and fatty acids. The cycle starts with acetyl-CoA, the activated form of acetate, derived from glycolysis and pyruvate oxidation for carbohydrates and from beta oxidation of fatty acids. The two-carbon acetyl group in acetyl-CoA is transferred to the four-carbon compound of oxaloacetate to form the six-carbon compound of citrate. In a series of reactions two carbons in citrate are oxidized to CO2 and the reaction pathway supplies NADH for use in the oxidative phosphorylation and other metabolic processes. The pathway also supplies important precursor metabolites including 2-oxoglutarate. At the end of the cycle the remaining four-carbon part is transformed back to oxaloacetate. According to the genome sequence data, many organisms seem to lack genes for the full cycle, but contain genes for specific segments.

Citrate cycle (TCA cycle, Krebs cycle) (module M00009, complete in this genome):
1. Acetyl-CoA + Oxaloacetate <=> Citrate. Citrate + CoA <=> Acetyl-CoA + H2O + Oxaloacetate (R00351, EC 2.3.3.1). Catalysed by citrate synthase: CK934_28790.
2. Citrate <=> Isocitrate. Citrate <=> cis-Aconitate + H2O (R01325, EC 4.2.1.3). Catalysed by aconitate hydratase A / 2-methylisocitrate dehydratase: CK934_12090. Then: Isocitrate <=> cis-Aconitate + H2O (R01900, EC 4.2.1.3). Catalysed by aconitate hydratase A / 2-methylisocitrate dehydratase: CK934_12090. Alternatively: Citrate <=> Isocitrate (R01324, EC 4.2.1.3). Catalysed by aconitate hydratase A / 2-methylisocitrate dehydratase: CK934_12090.
3. Isocitrate => 2-Oxoglutarate. Isocitrate + NADP+ <=> Oxalosuccinate + NADPH + H+ (R01899, EC 1.1.1.42). Catalysed by isocitrate dehydrogenase: CK934_27410, CK934_27415. Then: Oxalosuccinate <=> 2-Oxoglutarate + CO2 (R00268, EC 1.1.1.42). Catalysed by isocitrate dehydrogenase: CK934_27410, CK934_27415. Alternatively: Isocitrate + NADP+ <=> 2-Oxoglutarate + CO2 + NADPH + H+ (R00267, EC 1.1.1.42). Catalysed by isocitrate dehydrogenase: CK934_27410, CK934_27415.
4. 2-Oxoglutarate + Enzyme N6-(lipoyl)lysine => [Dihydrolipoyllysine-residue succinyltransferase] S-succinyldihydrolipoyllysine. 2-Oxoglutarate + Thiamin diphosphate <=> 3-Carboxy-1-hydroxypropyl-ThPP + CO2 (R00621, EC 1.2.4.2). Catalysed by 2-oxoglutarate dehydrogenase E1 component: CK934_28255. Then: 3-Carboxy-1-hydroxypropyl-ThPP + Enzyme N6-(lipoyl)lysine <=> [Dihydrolipoyllysine-residue succinyltransferase] S-succinyldihydrolipoyllysine + Thiamin diphosphate (R03316, EC 1.2.4.2). Catalysed by 2-oxoglutarate dehydrogenase E1 component: CK934_28255. Alternatively: 2-Oxoglutarate + Enzyme N6-(lipoyl)lysine <=> [Dihydrolipoyllysine-residue succinyltransferase] S-succinyldihydrolipoyllysine + CO2 (R01700, EC 1.2.4.2). Catalysed by 2-oxoglutarate dehydrogenase E1 component: CK934_28255.
5. [Dihydrolipoyllysine-residue succinyltransferase] S-succinyldihydrolipoyllysine <=> Succinyl-CoA + Enzyme N6-(dihydrolipoyl)lysine. Succinyl-CoA + Enzyme N6-(dihydrolipoyl)lysine <=> CoA + [Dihydrolipoyllysine-residue succinyltransferase] S-succinyldihydrolipoyllysine (R02570, EC 2.3.1.61). Catalysed by 2-oxoglutarate dehydrogenase E2 component (dihydrolipoamide succinyltransferase): CK934_12870, CK934_28250.
6. Enzyme N6-(dihydrolipoyl)lysine <=> Enzyme N6-(lipoyl)lysine. Enzyme N6-(dihydrolipoyl)lysine + NAD+ <=> Enzyme N6-(lipoyl)lysine + NADH + H+ (R07618, EC 1.8.1.4). Catalysed by dihydrolipoyl dehydrogenase: lpdA (CK934_00675), lpdA (CK934_25255), lpdA (CK934_25490).
Alternative to steps 4-5: 2-Oxoglutarate <=> Succinyl-CoA. 2 Reduced ferredoxin + Succinyl-CoA + CO2 + 2 H+ <=> 2 Oxidized ferredoxin + 2-Oxoglutarate + CoA (R01197, EC 1.2.7.11, 1.2.7.3). Catalysed by 2-oxoglutarate/2-oxoacid ferredoxin oxidoreductase subunit alpha: CK934_07180; 2-oxoglutarate/2-oxoacid ferredoxin oxidoreductase subunit beta: CK934_06405.
7. Succinyl-CoA <=> Succinate. ATP + Succinate + CoA <=> ADP + Orthophosphate + Succinyl-CoA (R00405, EC 6.2.1.5). Catalysed by succinyl-CoA synthetase alpha subunit: CK934_07475; succinyl-CoA synthetase beta subunit: CK934_27480.
8. Succinate <=> Fumarate. Quinone + Succinate <=> Hydroquinone + Fumarate (R02164, EC 1.3.5.1). Catalysed by succinate dehydrogenase flavoprotein subunit: sdhA (CK934_26975); succinate dehydrogenase iron-sulfur subunit: CK934_26970; succinate dehydrogenase cytochrome b subunit: CK934_26980.
9. Fumarate <=> (S)-Malate. (S)-Malate <=> Fumarate + H2O (R01082, EC 4.2.1.2). Catalysed by fumarate hydratase, class II: fumC (CK934_02420).
10. (S)-Malate => Oxaloacetate. (S)-Malate + NAD+ <=> Oxaloacetate + NADH + H+ (R00342, EC 1.1.1.37). Catalysed by malate dehydrogenase: mdh (CK934_10400). Alternatively: (S)-Malate + Quinone <=> Oxaloacetate + Hydroquinone (R00361, EC 1.1.5.4). Catalysed by malate dehydrogenase (quinone): CK934_10780.

Pyruvate oxidation, pyruvate => acetyl-CoA (module M00307, complete in this genome):
1. Pyruvate + Thiamin diphosphate => 2-(alpha-Hydroxyethyl)thiamine diphosphate. Pyruvate + Thiamin diphosphate <=> 2-(alpha-Hydroxyethyl)thiamine diphosphate + CO2 (R00014, EC 1.2.4.1). Catalysed by pyruvate dehydrogenase E1 component subunit alpha: pdhA (CK934_18735); pyruvate dehydrogenase E1 component subunit beta: CK934_12700.
2. 2-(alpha-Hydroxyethyl)thiamine diphosphate + Enzyme N6-(lipoyl)lysine <=> [Dihydrolipoyllysine-residue acetyltransferase] S-acetyldihydrolipoyllysine + Thiamin diphosphate (R03270, EC 1.2.4.1). Catalysed by pyruvate dehydrogenase E1 component subunit alpha: pdhA; pyruvate dehydrogenase E1 component subunit beta: CK934_12700.
3. [Dihydrolipoyllysine-residue acetyltransferase] S-acetyldihydrolipoyllysine <=> Acetyl-CoA + Enzyme N6-(dihydrolipoyl)lysine. Acetyl-CoA + Enzyme N6-(dihydrolipoyl)lysine <=> CoA + [Dihydrolipoyllysine-residue acetyltransferase] S-acetyldihydrolipoyllysine (R02569, EC 2.3.1.12). Catalysed by pyruvate dehydrogenase E2 component (dihydrolipoyllysine-residue acetyltransferase): CK934_00410.
Alternative to steps 1-3: Pyruvate => Acetyl-CoA. Pyruvate + CoA + NAD+ <=> Acetyl-CoA + CO2 + NADH + H+ (R00209, EC 1.2.1.104). Catalysed by pyruvate dehydrogenase E1 component subunit alpha: pdhA; pyruvate dehydrogenase E1 component subunit beta: CK934_12700; dihydrolipoyl dehydrogenase: lpdA; pyruvate dehydrogenase E2 component (dihydrolipoyllysine-residue acetyltransferase): CK934_00410. Alternatively: 2 Reduced ferredoxin + Acetyl-CoA + CO2 + 2 H+ <=> 2 Oxidized ferredoxin + Pyruvate + CoA (R01196, EC 1.2.7.11). Catalysed by 2-oxoglutarate/2-oxoacid ferredoxin oxidoreductase subunit alpha: CK934_07180; 2-oxoglutarate/2-oxoacid ferredoxin oxidoreductase subunit beta: CK934_06405.
4. Enzyme N6-(dihydrolipoyl)lysine <=> Enzyme N6-(lipoyl)lysine. Reaction R07618 (lpdA), as in step 6 of module M00009.

Further reactions:
Oxaloacetate => Phosphoenolpyruvate. ATP + Oxaloacetate <=> ADP + Phosphoenolpyruvate + CO2 (R00341, EC 4.1.1.49). Catalysed by phosphoenolpyruvate carboxykinase (ATP): pckA (CK934_28880).
Pyruvate => Oxaloacetate. ATP + Pyruvate + HCO3- <=> ADP + Orthophosphate + Oxaloacetate (R00344, EC 6.4.1.1). Catalysed by pyruvate carboxylase: CK934_18585.

Compounds on the reference map, across all species:
Pyruvate; Acetyl-CoA; 2-Oxoglutarate; Oxaloacetate; Succinate; Thiamin diphosphate; Phosphoenolpyruvate; Succinyl-CoA; Fumarate; (S)-Malate; Citrate; Isocitrate; cis-Aconitate; 2-(alpha-Hydroxyethyl)thiamine diphosphate; Oxalosuccinate; 3-Carboxy-1-hydroxypropyl-ThPP; Enzyme N6-(lipoyl)lysine; Enzyme N6-(dihydrolipoyl)lysine; [Dihydrolipoyllysine-residue succinyltransferase] S-succinyldihydrolipoyllysine; [Dihydrolipoyllysine-residue acetyltransferase] S-acetyldihydrolipoyllysine

Modules complete in this genome:
Citrate cycle, first carbon oxidation, oxaloacetate => 2-oxoglutarate (M00010)
Citrate cycle, second carbon oxidation, 2-oxoglutarate => oxaloacetate (M00011)
Gluconeogenesis, oxaloacetate => fructose-6P (M00003)
Citrate cycle (TCA cycle, Krebs cycle) (M00009)
Pyruvate oxidation, pyruvate => acetyl-CoA (M00307)

Related pathways:
Glycolysis / Gluconeogenesis; Ascorbate and aldarate metabolism; Fatty acid biosynthesis; Fatty acid degradation; Oxidative phosphorylation; Arginine biosynthesis; Alanine, aspartate and glutamate metabolism; Valine, leucine and isoleucine degradation; Tyrosine metabolism; D-Amino acid metabolism; Glyoxylate and dicarboxylate metabolism
